Hyaluronan biosynthesis in Triplophysa tibetana

Class: Glycan biosynthesis. Proteins placed by automatic annotation (unreviewed entries).

Member: hyaluronan synthase (EC 2.4.1.212). Genes: E1301_Tti010811 (A0A5A9N237)
  [hyaluronan](n) + UDP-N-acetyl-alpha-D-glucosamine = N-acetyl-beta-D-glucosaminyl-(1->4)-[hyaluronan](n) + UDP + H(+) [RHEA:20465]
  N-acetyl-beta-D-glucosaminyl-(1->4)-[hyaluronan](n) + UDP-alpha-D-glucuronate = [hyaluronan](n+1) + UDP + H(+) [RHEA:12528]
